Isopentenyl diphosphate biosynthesis via DXP pathway in Fragilariopsis cylindrus CCMP1102

Class: Isoprenoid biosynthesis. Proteins placed by automatic annotation (unreviewed entries).

Sub-pathway: isopentenyl diphosphate from 1-deoxy-D-xylulose 5-phosphate
Step 1 of 6: 1-deoxy-D-xylulose-5-phosphate reductoisomerase (EC 1.1.1.267). Genes: DXR (FRACYDRAFT_177652, A0A1E7FZZ9)
  2-C-methyl-D-erythritol 4-phosphate + NADP(+) = 1-deoxy-D-xylulose 5-phosphate + NADPH + H(+) [RHEA:13717]
Step 4 of 6: 2-C-methyl-D-erythritol 2,4-cyclodiphosphate synthase (EC 4.6.1.12). Genes: MCS (FRACYDRAFT_205676, A0A1E7G006)
  4-CDP-2-C-methyl-D-erythritol 2-phosphate = 2-C-methyl-D-erythritol 2,4-cyclic diphosphate + CMP [RHEA:23864]
